DUMP biosynthesis in Planobispora longispora

Class: Pyrimidine metabolism. Proteins placed by automatic annotation (unreviewed entries).

Sub-pathway: dUMP from dCTP
Step 1 of 1: dCTP deaminase (dUMP-forming) (EC 3.5.4.30). Genes: dcd (Plo01_24730, A0A8J3RLZ7)
  dCTP + 2 H2O = dUMP + NH4(+) + diphosphate [RHEA:19205]

Sub-pathway: dUMP from dCTP (dUTP route)
Step 2 of 2: dUTP diphosphatase (EC 3.6.1.23). Genes: dut (Plo01_30220, A0A8J3W5L0)
  dUTP + H2O = dUMP + diphosphate + H(+) [RHEA:10248]
